A KEGG organism pathway
Organism: Anolis carolinensis (green anole) (Eukaryotes > Animals > Reptiles > Squamata)
Derived from the reference map by orthology, which does not show that the pathway is active here.

Reactions:
Phosphatidylcholine <=> Arachidonate. Phosphatidylcholine + H2O <=> 1-Acyl-sn-glycero-3-phosphocholine + Arachidonate (R01317, EC 3.1.1.4). Catalysed by secretory phospholipase A2: 100551783, pla2g3 (100553598), pla2g1b (100556138), pla2g12a (100563805), pla2g12b (100565038), 100568079, 100568171, 103278993, proca1 (103282130); phospholipase B1, membrane-associated: plb1 (100563592), 103283043; cytosolic phospholipase A2: pla2g4a (100559141), pla2g4f (100560219), 100560615, 100560813, 100561010, 100561210, 100561409, 100561608, pla2g4b (100562197), 100562400, 100567537, 100567732, pla2g4c (103279773), 107982241; HRAS-like suppressor 3: 100562084, 100562853, 100563278, 100563610, 100563834, 103278954.
Arachidonate => Prostaglandin G2. Arachidonate + 2 Oxygen <=> Prostaglandin G2 (R01590, EC 1.14.99.1). Catalysed by prostaglandin-endoperoxide synthase 1: ptgs1 (100558584); prostaglandin-endoperoxide synthase 2: ptgs2 (100560130).
Prostaglandin G2 => Prostaglandin H2. Prostaglandin H2 + Acceptor + H2O <=> Prostaglandin G2 + Reduced acceptor (R00073, EC 1.14.99.1). Catalysed by prostaglandin-endoperoxide synthase 1: ptgs1; prostaglandin-endoperoxide synthase 2: ptgs2.
Prostaglandin F2alpha => 15-Keto-prostaglandin F2alpha. Prostaglandin F2alpha + NAD+ <=> 15-Keto-prostaglandin F2alpha + NADH + H+ (R02683, EC 1.1.1.141). Catalysed by 15-hydroxyprostaglandin dehydrogenase (NAD): hpgd (100557290).
Prostaglandin H2 <=> Prostaglandin E2 (R02265, EC 5.3.99.3). Catalysed by microsomal prostaglandin-E synthase 2: ptges2 (100563447); microsomal prostaglandin-E synthase 1: ptges (100556359); cytosolic prostaglandin-E synthase: ptges3 (100559049).
Prostaglandin E2 => (5Z,13E)-11alpha-Hydroxy-9,15-dioxoprost-5,13-dienoate. Prostaglandin E2 + NAD+ <=> (5Z,13E)-11alpha-Hydroxy-9,15-dioxoprost-5,13-dienoate + NADH + H+ (R02580, EC 1.1.1.141). Catalysed by 15-hydroxyprostaglandin dehydrogenase (NAD): hpgd.
(5Z,13E)-11alpha-Hydroxy-9,15-dioxoprost-5,13-dienoate => (5Z)-11alpha-Hydroxy-9,15-dioxoprostanoate. (5Z)-11alpha-Hydroxy-9,15-dioxoprostanoate + NAD+ <=> (5Z,13E)-11alpha-Hydroxy-9,15-dioxoprost-5,13-dienoate + NADH + H+ (R04556, EC 1.3.1.48). Catalysed by prostaglandin reductase 3: ptgr3 (100554743); prostaglandin reductase 1: ptgr1 (100559950); prostaglandin reductase 2: ptgr2 (100554853).
(5Z,13E)-11alpha-Hydroxy-9,15-dioxoprost-5,13-dienoate => (5Z)-11alpha-Hydroxy-9,15-dioxoprostanoate. (5Z)-11alpha-Hydroxy-9,15-dioxoprostanoate + NADP+ <=> (5Z,13E)-11alpha-Hydroxy-9,15-dioxoprost-5,13-dienoate + NADPH + H+ (R04557, EC 1.3.1.48). Catalysed by prostaglandin reductase 3: ptgr3; prostaglandin reductase 1: ptgr1; prostaglandin reductase 2: ptgr2.
Prostaglandin E2 => Prostaglandin F2alpha. Prostaglandin F2alpha + NADP+ <=> Prostaglandin E2 + NADPH + H+ (R02581, EC 1.1.1.184, 1.1.1.189). Catalysed by carbonyl reductase 1: 100567688, 100568150.
Prostaglandin H2 <=> Prostaglandin D2 (R02266, EC 5.3.99.2). Catalysed by prostaglandin-H2 D-isomerase: 100559774.
Prostaglandin H2 <=> Prostaglandin I2 (R02267, EC 5.3.99.4). Catalysed by prostacyclin synthase: ptgis (100565699).
Prostaglandin H2 <=> Thromboxane A2 (R02268, EC 5.3.99.5). Catalysed by thromboxane-A synthase: tbxas1 (100561371).
15(S)-HPETE => (15S)-15-Hydroxy-5,8,11-cis-13-trans-eicosatetraenoate. 2 Glutathione + 15(S)-HPETE <=> Glutathione disulfide + (15S)-15-Hydroxy-5,8,11-cis-13-trans-eicosatetraenoate + H2O (R07035, EC 1.11.1.12). Catalysed by phospholipid-hydroperoxide glutathione peroxidase: gpx4 (100563257).
15(S)-HPETE <=> 15H-11,12-EETA (R07042, EC 1.14.14.1). Catalysed by cytochrome P450 family 2 subfamily C: 100552964, 100554667, 100560019, 100561903, 100562097, 100562300, 100562499, 100565059; cytochrome P450 family 2 subfamily J: 100567522.
15H-11,12-EETA => 11,12,15-THETA. 15H-11,12-EETA + H2O <=> 11,12,15-THETA (R07044, EC 1.14.14.1). Catalysed by cytochrome P450 family 2 subfamily J: 100567522.
15(S)-HPETE <=> 11H-14,15-EETA (R07043, EC 1.14.14.1). Catalysed by cytochrome P450 family 2 subfamily C: 100552964, 100554667, 100560019, 100561903, 100562097, 100562300, 100562499, 100565059; cytochrome P450 family 2 subfamily J: 100567522.
11H-14,15-EETA => 11,14,15-THETA. 11H-14,15-EETA + H2O <=> 11,14,15-THETA (R07045, EC 1.14.14.1). Catalysed by cytochrome P450 family 2 subfamily J: 100567522.
Arachidonate => 5(S)-HPETE. Arachidonate + Oxygen <=> 5(S)-HPETE (R01595, EC 1.13.11.34). Catalysed by arachidonate 5-lipoxygenase: alox5 (100556313).
5(S)-HPETE => Leukotriene A4. 5(S)-HPETE <=> Leukotriene A4 + H2O (R03058, EC 1.13.11.34). Catalysed by arachidonate 5-lipoxygenase: alox5.
Leukotriene A4 => Leukotriene B4. Leukotriene A4 + H2O <=> Leukotriene B4 (R03057, EC 3.3.2.6). Catalysed by leukotriene-A4 hydrolase: lta4h (100565831).
Leukotriene B4 => 12-Keto-leukotriene B4. Leukotriene B4 + NAD+ <=> 12-Keto-leukotriene B4 + H+ + NADH (R03863, EC 1.3.1.48). Catalysed by prostaglandin reductase 3: ptgr3; prostaglandin reductase 1: ptgr1; prostaglandin reductase 2: ptgr2.
Leukotriene B4 => 12-Keto-leukotriene B4. Leukotriene B4 + NADP+ <=> 12-Keto-leukotriene B4 + H+ + NADPH (R03864, EC 1.3.1.48). Catalysed by prostaglandin reductase 3: ptgr3; prostaglandin reductase 1: ptgr1; prostaglandin reductase 2: ptgr2.
Leukotriene A4 => Leukotriene C4. Leukotriene A4 + Glutathione <=> Leukotriene C4 (R03059, EC 4.4.1.20). Catalysed by leukotriene-C4 synthase: ltc4s (103277893).
Leukotriene C4 => Leukotriene D4. Leukotriene C4 + H2O <=> Leukotriene D4 + L-Glutamate (R09875, EC 3.4.19.14). Catalysed by gamma-glutamyltranspeptidase / glutathione hydrolase / leukotriene-C4 hydrolase: ggt1 (100554005), ggt5 (100555377).
5(S)-HPETE => 5(S)-HETE. 2 Glutathione + 5(S)-HPETE <=> Glutathione disulfide + 5(S)-HETE + H2O (R07034, EC 1.11.1.12). Catalysed by phospholipid-hydroperoxide glutathione peroxidase: gpx4.
12(S)-HPETE <=> Hepoxilin A3 (R07039, EC 5.4.4.7). Catalysed by hydroperoxy icosatetraenoate dehydratase/isomerase: 100557249, 100557446, 100558230.
12(S)-HPETE <=> Hepoxilin B3 (R07040, EC 5.4.4.7). Catalysed by hydroperoxy icosatetraenoate dehydratase/isomerase: 100557249, 100557446, 100558230.
12(S)-HPETE => 12(S)-HETE. 2 Glutathione + 12(S)-HPETE <=> Glutathione disulfide + 12(S)-HETE + H2O (R13043, EC 1.11.1.12). Catalysed by phospholipid-hydroperoxide glutathione peroxidase: gpx4.
12(S)-HPETE => 12-OxoETE. 12(S)-HPETE <=> 12-OxoETE + H2O (R13045, EC 4.2.1.152). Catalysed by hydroperoxy icosatetraenoate dehydratase/isomerase: 100557249, 100557446, 100558230.
12(R)-HPETE => 12-OxoETE. 12(R)-HPETE <=> 12-OxoETE + H2O (R13044, EC 4.2.1.152). Catalysed by hydroperoxy icosatetraenoate dehydratase/isomerase: 100557249, 100557446, 100558230.
Arachidonate => 20-HETE. Arachidonate + [Reduced NADPH---hemoprotein reductase] + Oxygen <=> 20-HETE + [Oxidized NADPH---hemoprotein reductase] + H2O (R07041, EC 1.14.14.80). Catalysed by long-chain fatty acid omega-monooxygenase: 100557193.
Arachidonate => 19(S)-HETE. Arachidonate + [Reduced NADPH---hemoprotein reductase] + Oxygen <=> 19(S)-HETE + [Oxidized NADPH---hemoprotein reductase] + H2O (R07046, EC 1.14.14.1, 1.14.14.80). Catalysed by cytochrome P450 family 2 subfamily J: 100567522; long-chain fatty acid omega-monooxygenase: 100557193.
Arachidonate => 14,15-EET. Arachidonate + Oxygen + NADPH + H+ <=> 14,15-EET + NADP+ + H2O (R07048, EC 1.14.14.1). Catalysed by cytochrome P450 family 2 subfamily C: 100552964, 100554667, 100560019, 100561903, 100562097, 100562300, 100562499, 100565059; cytochrome P450 family 2 subfamily J: 100567522.
14,15-EET => 14,15-DHET. 14,15-EET + H2O <=> 14,15-DHET (R07108, EC 3.3.2.10). Catalysed by soluble epoxide hydrolase / lipid-phosphate phosphatase: ephx2 (100564154).
Arachidonate => 11,12-EET. Arachidonate + Oxygen + NADPH + H+ <=> 11,12-EET + NADP+ + H2O (R07050, EC 1.14.14.1). Catalysed by cytochrome P450 family 2 subfamily C: 100552964, 100554667, 100560019, 100561903, 100562097, 100562300, 100562499, 100565059; cytochrome P450 family 2 subfamily J: 100567522.
11,12-EET => 11,12-DHET. 11,12-EET + H2O <=> 11,12-DHET (R07109, EC 3.3.2.10). Catalysed by soluble epoxide hydrolase / lipid-phosphate phosphatase: ephx2.
Arachidonate => 8,9-EET. Arachidonate + Oxygen + NADPH + H+ <=> 8,9-EET + NADP+ + H2O (R07051, EC 1.14.14.1). Catalysed by cytochrome P450 family 2 subfamily C: 100552964, 100554667, 100560019, 100561903, 100562097, 100562300, 100562499, 100565059; cytochrome P450 family 2 subfamily J: 100567522.
8,9-EET => 8,9-DHET. 8,9-EET + H2O <=> 8,9-DHET (R07110, EC 3.3.2.10). Catalysed by soluble epoxide hydrolase / lipid-phosphate phosphatase: ephx2.
Arachidonate => 5,6-EET. Arachidonate + Oxygen + NADPH + H+ <=> 5,6-EET + NADP+ + H2O (R07052, EC 1.14.14.1). Catalysed by cytochrome P450 family 2 subfamily C: 100552964, 100554667, 100560019, 100561903, 100562097, 100562300, 100562499, 100565059; cytochrome P450 family 2 subfamily J: 100567522.
5,6-EET => 5,6-DHET. 5,6-EET + H2O <=> 5,6-DHET (R07111, EC 3.3.2.10). Catalysed by soluble epoxide hydrolase / lipid-phosphate phosphatase: ephx2.
Arachidonate => 16(R)-HETE. Arachidonate + Oxygen + NADPH + H+ <=> 16(R)-HETE + NADP+ + H2O (R07054, EC 1.14.14.1). Catalysed by cytochrome P450 family 2 subfamily C: 100552964, 100554667, 100560019, 100561903, 100562097, 100562300, 100562499, 100565059.

This pathway is Arachidonic acid metabolism - Anolis carolinensis (green anole).
KEGG pathway acs00590
Class: Metabolism > Lipid metabolism
